UDP-alpha-D-glucuronate biosynthesis in Flavobacterium crocinum

Class: Nucleotide-sugar biosynthesis. Proteins placed by automatic annotation (unreviewed entries).

Sub-pathway: UDP-alpha-D-glucuronate from UDP-alpha-D-glucose
Step 1 of 1: UDP-glucose 6-dehydrogenase (EC 1.1.1.22). Genes: HYN56_01860 (A0A2S1YG44), HYN56_22345 (A0A2S1YS49)
  UDP-alpha-D-glucose + 2 NAD(+) + H2O = UDP-alpha-D-glucuronate + 2 NADH + 3 H(+) [RHEA:23596]
